Pyridoxine 5'-phosphate biosynthesis in Senegalimassilia anaerobia

Class: Cofactor biosynthesis. Proteins placed by automatic annotation (unreviewed entries).

Sub-pathway: pyridoxine 5'-phosphate from D-erythrose 4-phosphate
Step 3 of 5: phosphoserine transaminase (EC 2.6.1.52). Genes: serC (C1880_07925, A0A369L7P9)
  O-phospho-L-serine + 2-oxoglutarate = 3-phosphooxypyruvate + L-glutamate [RHEA:14329]
  4-(phosphooxy)-L-threonine + 2-oxoglutarate = (R)-3-hydroxy-2-oxo-4-phosphooxybutanoate + L-glutamate [RHEA:16573]
